(R)-mevalonate biosynthesis in Haloplanus rubicundus

Class: Metabolic intermediate biosynthesis. Proteins placed by automatic annotation (unreviewed entries).

Sub-pathway: (R)-mevalonate from acetyl-CoA
Step 3 of 3: hydroxymethylglutaryl-CoA reductase (NADPH) (EC 1.1.1.34). Genes: hmgA (DU500_05440, A0A345E156)
  (R)-mevalonate + 2 NADP(+) + CoA = (3S)-3-hydroxy-3-methylglutaryl-CoA + 2 NADPH + 2 H(+) [RHEA:15989]
